beta-Lactam resistance - Hyphococcus formosus
KEGG pathway hfo01501
Organism: Hyphococcus formosus (Prokaryotes > Bacteria > Alphaproteobacteria > Hyphococcus)
Projected from a reference pathway through KEGG orthologs, so not all of it need apply to this organism.
Only part of this genome's gene assignments is listed here.
Class: Human Diseases > Drug resistance: antimicrobial

Interactions and regulation (reference wiring, genes placed by orthology)
Key: -> activation, -| inhibition, => induced expression, =| repressed expression, --- binding, -+- dissociation, ..> indirect effect, -/- lost interaction, ... state change.
bla -| beta-Lactam antibiotics
beta-Lactam antibiotics -| ABFZ83_08945 [mrcA]/ABFZ83_10470 [mrcA]; mrdA; ABFZ83_07300 [tolC]

Genes
nagZ (ABFZ83_06855): beta-N-acetylhexosaminidase [K01207; EC 3.2.1.52]
ABFZ83_08945: PBP1A family penicillin-binding protein [K05366; EC 2.4.99.28, 3.4.16.4]
ABFZ83_10470: PBP1A family penicillin-binding protein [K05366; EC 2.4.99.28, 3.4.16.4]
mrdA (ABFZ83_08385): penicillin-binding protein 2 [K05515; EC 3.4.16.4]
ABFZ83_07300: TolC family outer membrane protein [K12340]
bla (ABFZ83_11375): metallo-beta-lactamase class B [K17837; EC 3.5.2.6]
